Organism: Streptosporangium saharense. Proteins placed by automatic annotation (unreviewed entries).

Sub-pathway: spermidine from putrescine
Step 1 of 1: spermidine synthase (EC 2.5.1.16). Genes: speE (FHS44_004392, A0A7W7QPM6)
  S-adenosyl 3-(methylsulfanyl)propylamine + putrescine = S-methyl-5'-thioadenosine + spermidine + H(+) [RHEA:12721]
Step 1 of 1: spermidine synthase (EC 2.5.1.16); thermospermine synthase (EC 2.5.1.79). Genes: speE (FHS44_004390, A0A7W7QPF3)
  S-adenosyl 3-(methylsulfanyl)propylamine + putrescine = S-methyl-5'-thioadenosine + spermidine + H(+) [RHEA:12721]
  S-adenosyl 3-(methylsulfanyl)propylamine + spermidine = thermospermine + S-methyl-5'-thioadenosine + H(+) [RHEA:30515]

Pathway: spermidine biosynthesis (amine and polyamine biosynthesis) in Streptosporangium saharense.
